# Taurine and hypotaurine metabolism - Pseudomonas defluvii
KEGG pathway pdeu00430
Organism: Pseudomonas defluvii (Prokaryotes > Bacteria > other Gammaproteobacteria > Pseudomonas)
Genes are placed on KEGG's reference pathway by orthology. The organism may not use every step.
Only part of this genome's gene assignments is listed here.
Class: Metabolism > Metabolism of other amino acids

Reactions
Acetyl-CoA <=> Acetyl phosphate. Acetyl-CoA + Orthophosphate <=> CoA + Acetyl phosphate (R00230, EC 2.3.1.8). Catalysed by phosphate acetyltransferase: pta (QEP73_09085).
Taurine => 5-L-Glutamyl-taurine. (5-L-Glutamyl)-peptide + Taurine <=> Peptide + 5-L-Glutamyl-taurine (R01687, EC 2.3.2.2). Catalysed by gamma-glutamyltranspeptidase / glutathione hydrolase: ggt (QEP73_06685), ggt (QEP73_08430).
